Organism: Mesotoga infera. Proteins placed by automatic annotation (unreviewed entries).

Member: apolipoprotein N-acyltransferase (EC 2.3.1.269). Genes: lnt (MESINF_2432, A0A7Z7PRV7)
  N-terminal S-1,2-diacyl-sn-glyceryl-L-cysteinyl-[lipoprotein] + a glycerophospholipid = N-acyl-S-1,2-diacyl-sn-glyceryl-L-cysteinyl-[lipoprotein] + a 2-acyl-sn-glycero-3-phospholipid + H(+) [RHEA:48228]

Pathway: lipoprotein biosynthesis (N-acyl transfer) (protein modification) in Mesotoga infera.
